AGORA2 Brevibacterium massiliense 5401308: Butanoate metabolism
Organism: Brevibacterium massiliense 5401308
11 reactions and 14 genes.

- proton + trans-Hex-2-enoyl-CoA + Nicotinamide adenine dinucleotide - reduced ⇌ Hexanoyl-CoA (n-C6:0CoA) + Nicotinamide adenine dinucleotide in the cytosol. acyl-CoA dehydrogenase (hexanoyl-CoA) (EC 1.3.8.1), encoded by g.25151.CDS.1316 or g.25151.CDS.908. MetaNetX MNXR413.
- (R)-3-hydroxybutyrate + Nicotinamide adenine dinucleotide ⇌ Acetoacetate + proton + Nicotinamide adenine dinucleotide - reduced in the cytosol. (R)-3-Hydroxybutanoate:NAD+ oxidoreductase (EC 1.1.1.30), encoded by g.25151.CDS.363. MetaNetX MNXR943.
- R R 2 3 Butanediol + Nicotinamide adenine dinucleotide ⇌ (R)-Acetoin + proton + Nicotinamide adenine dinucleotide - reduced in the cytosol. R R butanediol dehydrogenase (EC 1.1.1.4), encoded by g.25151.CDS.1914. MetaNetX MNXR79587.
- Flavin adenine dinucleotide oxidized + glutaryl-CoA(5-) + proton → crotonoyl-CoA(4-) + Carbon dioxide + Flavin adenine dinucleotide reduced in the cytosol. glutaryl-CoA dehydrogenase (EC 1.3.8.6), encoded by g.25151.CDS.194. MetaNetX MNXR83034.
- crotonoyl-CoA(4-) + proton + Nicotinamide adenine dinucleotide - reduced ⇌ Butanoyl-CoA + Nicotinamide adenine dinucleotide in the cytosol. acyl-CoA dehydrogenase (butanoyl-CoA) (EC 1.3.8.1), encoded by (g.25151.CDS.1316 or g.25151.CDS.908) or g.25151.CDS.725. MetaNetX MNXR410.
- Butanoyl-CoA + Flavin adenine dinucleotide oxidized → crotonoyl-CoA(4-) + Flavin adenine dinucleotide reduced in the cytosol. acyl-CoA dehydrogenase (butanoyl-CoA), encoded by g.25151.CDS.95.
- Hydroxymethylglutaryl-CoA → Acetoacetate + Acetyl-CoA in the cytosol. Hydroxymethylglutaryl-CoA lyase (EC 4.1.3.4), encoded by g.25151.CDS.433. MetaNetX MNXR2984.
- Acetoacetyl-CoA + proton + Nicotinamide adenine dinucleotide phosphate - reduced → (S)-3-hydroxybutanoyl-CoA(4-) + Nicotinamide adenine dinucleotide phosphate in the cytosol. acetoacetyl-CoA reductase reversible, encoded by (g.25151.CDS.308 or g.25151.CDS.581 or g.25151.CDS.925) or (g.25151.CDS.925 or g.25151.CDS.581 or g.25151.CDS.308).
- (S)-3-hydroxybutanoyl-CoA(4-) ⇌ (R)-3-hydroxybutanoyl-CoA(4-) in the cytosol. (S)-3-Hydroxybutanoyl-coa[c] 3-epimerase (EC 5.1.2.3), encoded by g.25151.CDS.734 or g.25151.CDS.734. MetaNetX MNXR6494.
- (S,S)-2,3-Butanediol + Nicotinamide adenine dinucleotide ⇌ (S)-Acetoin + proton + Nicotinamide adenine dinucleotide - reduced in the cytosol. (S,S)-Butane-2,3-diol:NAD+ oxidoreductase (EC 1.1.1.76), encoded by g.25151.CDS.1914. MetaNetX MNXR7182.
- Water + Nicotinamide adenine dinucleotide + Succinic semialdehyde ⇌ 2 proton + Nicotinamide adenine dinucleotide - reduced + Succinate in the cytosol. succinate-semialdehyde dehydrogenase (NAD), reversible (EC 1.2.1.16, 1.2.1.24), encoded by g.25151.CDS.1443 or g.25151.CDS.1579. MetaNetX MNXR4909.